Francisella salimarina F69

Carbohydrate-active enzymes of this genome, by CAZy family (locus or protein name [GenBank protein]).
Taxonomy ID: 2599927
Lineage: cellular organisms; Bacteria; Pseudomonadati; Pseudomonadota; Gammaproteobacteria; Thiotrichales; Francisellaceae; Francisella
Glycoside Hydrolases (GH) in 22 proteins; GlycosylTransferases (GT) in 29 proteins; Carbohydrate Esterases (CE) in 3 proteins; Auxiliary Activitys (AA) in 1 proteins; Carbohydrate-Binding Modules (CBM) in 12 proteins

GH3 (1): ACQ5JS_05120 [XVO56637.1]
GH18 (2): ACQ5JS_08125 [XVO57127.1]; ACQ5JS_09015 [XVO57290.1]
GH18+CBM5+CBM5+CBM5 (1): ACQ5JS_03015 [XVO58009.1]
GH20 (2): ACQ5JS_05855 (fragment) [XVO56723.1]; ACQ5JS_05860 (fragment) [XVO56724.1]
GH23 (2): ACQ5JS_02325 [XVO57879.1]; ACQ5JS_02330 [XVO58371.1]
GH31 (1): ACQ5JS_04675 [XVO58325.1]
GH32 (1): ACQ5JS_00175 [XVO57473.1]
GH37 (1): ACQ5JS_06950 [XVO56911.1]
GH73 (2): ACQ5JS_04610 [XVO58312.1]; ACQ5JS_06625 [XVO56853.1]
GH77 (1): ACQ5JS_02490 (MalQ) [XVO57910.1]
GH102 (1): ACQ5JS_06715 (MltA) [XVO56870.1]
GHnc (2): ACQ5JS_07525 [XVO57018.1]; ACQ5JS_04495 [XVO58291.1]
GT2 (12): ACQ5JS_07545 [XVO57021.1]; ACQ5JS_06315 [XVO56793.1]; ACQ5JS_07505 [XVO57014.1]; ACQ5JS_07520 (fragment) [XVO57017.1]; ACQ5JS_07435 [XVO57000.1]; ACQ5JS_01425 [XVO57714.1]; ACQ5JS_08445 [XVO57188.1]; ACQ5JS_07485 (fragment) [XVO57010.1]; ACQ5JS_06320 [XVO56794.1]; ACQ5JS_07440 [XVO57001.1]; ACQ5JS_07460 [XVO57005.1]; ACQ5JS_07420 [XVO56997.1]
GT4 (6): ACQ5JS_07425 [XVO56998.1]; ACQ5JS_06365 (fragment) [XVO56803.1]; ACQ5JS_07430 [XVO56999.1]; ACQ5JS_06325 [XVO56795.1]; ACQ5JS_07980 [XVO57102.1]; ACQ5JS_06580 [XVO56844.1]
GT5 (1): ACQ5JS_02480 (GlgA) [XVO57908.1]
GT19 (1): ACQ5JS_07850 (LpxB) [XVO57077.1]
GT28 (1): ACQ5JS_06230 (MurG) [XVO56782.1]
GT30 (1): ACQ5JS_07820 (WaaA) [XVO57073.1]
GT35 (1): ACQ5JS_02485 (GlgP) [XVO57909.1]
GT83 (1): ACQ5JS_05135 [XVO56640.1]
GT107 (2): ACQ5JS_07920 [XVO57091.1]; ACQ5JS_07930 [XVO57093.1]
GT119 (1): ACQ5JS_02610 (FtsW) [XVO57933.1]
GTnc (2): ACQ5JS_00560 [XVO57548.1]; ACQ5JS_06590 [XVO56846.1]
CE9 (1): ACQ5JS_07300 (NagA) [XVO56975.1]
CE11 (2): ACQ5JS_00730 (LpxC) [XVO57581.1]; ACQ5JS_08015 (LpxC) (fragment) [XVO57109.1]
AA10+CBM5 (1): ACQ5JS_06215 [XVO56779.1]
CBM48+GH13 (2): ACQ5JS_02460 (PulA) [XVO57904.1]; ACQ5JS_02465 (GlgB) [XVO57905.1]
CBM73+CBM5 (1): ACQ5JS_07890 [XVO57085.1]
CBM73+CBM5+CBM5+GH19 (1): ACQ5JS_08235 [XVO57147.1]
CBM73+CBM5+GH18 (1): ACQ5JS_03030 [XVO58012.1]
CBM73+CBM73 (1): ACQ5JS_01465 [XVO57721.1]
CBM73+GH18 (1): ACQ5JS_09565 [XVO57392.1]